Organism: Manihot esculenta
Source: MapMan bin assignment (MapMan store resource 540)

Genes assigned to this bin (10):
LOC110606759 LOC110615992 LOC110618809 LOC110624242 LOC110624578 LOC110625166 LOC110627423 LOC110628978 manes.07g052200 manes.10g089100

MapMan bin: Secondary metabolism > terpenoids > cycloartenol biosynthesis > squalene epoxidase
Identifier: 9.1.5.2
Parent bin: Secondary metabolism > terpenoids > cycloartenol biosynthesis
